Pathway: Neuroactive ligand signaling - Bactrocera oleae (olive fruit fly)
KEGG pathway bod04082
Organism: Bactrocera oleae (olive fruit fly) (Eukaryotes > Animals > Insects > Diptera)
The steps and any description are KEGG's general ones. This genome's genes are matched to them by orthology.
Class: Environmental Information Processing > Signaling molecules and interaction

Interactions and regulation (reference wiring, genes placed by orthology)
Key: -> activation, -| inhibition, => induced expression, =| repressed expression, --- binding, -+- dissociation, ..> indirect effect, -/- lost interaction, ... state change.
106621302 [GNAQ]/106621305 [GNAQ]/106621306 [GNAQ] -> norpA/Plc21C
norpA/Plc21C is linked to inaC via Diacylglycerol

Genes
106621302: G protein alpha q subunit isoform X1 [K04634]
106621305: guanine nucleotide-binding protein G(q) subunit alpha [K04634]
106621306: G protein alpha q subunit [K04634]
norpA (106619638): 1-phosphatidylinositol 4,5-bisphosphate phosphodiesterase isoform X1 [K05858; EC 3.1.4.11]
Plc21C (106619837): 1-phosphatidylinositol 4,5-bisphosphate phosphodiesterase classes I and II isoform X1 [K05858; EC 3.1.4.11]
inaC (106614509): protein kinase C, eye isozyme [K02677; EC 2.7.11.13]
